A KEGG organism pathway
Organism: Rousettus aegyptiacus (Egyptian rousette) (Eukaryotes > Animals > Mammals > Chiroptera)
Genes are placed on KEGG's reference pathway by orthology. The organism may not use every step.

[Interactions and regulation (reference wiring, genes placed by orthology)]
* Estradiol-17beta binds ESR1/ESR2.
* Estradiol-17beta activates GPER1.
* GPER1 activates GNAS/107500068 [GNAS].
* GNAS/107500068 [GNAS] activates SRC and ADCY1 group (ADCY1, ADCY2, ADCY3, ADCY4, ADCY5, ADCY6, ADCY7, ADCY8, ADCY9).
* SRC activates MMP2/MMP9.
* MMP2/MMP9 activates HBEGF.
* HBEGF activates HBEGF.
* HBEGF activates EGFR.
* EGFR activates SHC1 group (SHC1, SHC2, SHC3, SHC4) and PIK3CD group (PIK3CD, PIK3CA, PIK3CB, PIK3R2, PIK3R1, 107517899 [PIK3R1_2_3]).
* SHC1 group activates GRB2.
* GRB2 activates SOS1/SOS2.
* SOS1/SOS2 activates HRAS/KRAS/NRAS.
* HRAS/KRAS/NRAS activates RAF1.
* RAF1 activates MAP2K1/MAP2K2.
* MAP2K1/MAP2K2 activates MAPK3/MAPK1.
* MAPK3/MAPK1 activates ESR1/ESR2 and CREB1 group (CREB1, ATF2, ATF4, CREB3L4, CREB3, CREB3L1, CREB3L3, CREB3L2, CREB5, ATF6B) by phosphorylation.
* ESR1/ESR2 binds FOS/JUN/SP1.
* PIK3CD group indirectly activates AKT3/AKT2/AKT1.
* ADCY1 group activates 3',5'-Cyclic AMP.
* 3',5'-Cyclic AMP activates PRKACA/PRKACB.
* PRKACA/PRKACB inhibits RAF1.
* The complex of NCOA1/NCOA2/NCOA3 + ESR1/ESR2 induces expression of BCL2, EBAG9, KRT23 group (KRT23, KRT28, KRT10, KRT12, KRT40, KRT20, KRT38, KRT19, KRT18, KRT24, KRT25, KRT26, KRT33A, KRT32, KRT36, KRT35, KRT16, KRT17, 107513759 [KRT1], 107513760 [KRT1], 107513792 [KRT1], 107513794 [KRT1], 107513795 [KRT1], 107513871 [KRT1], 107513873 [KRT1], 107513874 [KRT1], 107513875 [KRT1], 107513879 [KRT1]), CTSD and PGR.
* The complex of NCOA1/NCOA2/NCOA3 + ESR1/ESR2 induces expression of PGR, TGFA and RARA.
* POMC activates OPRM1.
* OPRM1 activates GNAI3 group (GNAI3, GNAI1, GNAI2, GNAO1).
* GNAI3 group activates KCNJ3 group (KCNJ3, KCNJ6, KCNJ9, KCNJ5).
* 4-Aminobutanoate activates GABBR2/GABBR1.
* GABBR2/GABBR1 activates GNAI3 group.
* GRM1 activates GNAQ.
* GNAQ activates PLCB1 group (PLCB1, PLCB4, PLCB3, PLCB2).
* PLCB1 group activates Diacylglycerol and D-myo-Inositol 1,4,5-trisphosphate.
* D-myo-Inositol 1,4,5-trisphosphate activates ITPR1/ITPR2/ITPR3.
* Diacylglycerol activates PRKCD.
* PRKCD activates ADCY1 group.
* PRKACA/PRKACB inhibits KCNJ3 group.
* PRKACA/PRKACB activates CREB1 group by phosphorylation.
* Calcium cation activates CALM2 group (CALM2, CALML4, CALM1, CALM3, 107501627 [CALM]).
* CALM2 group activates NOS3.
* NOS3 activates Nitric oxide.
* Nitric oxide activates CREB1 group.
* Estradiol-17beta activates ESR1/ESR2.
* ESR1/ESR2 activates SRC.
* SRC activates PIK3CD group and HRAS/KRAS/NRAS.
* AKT3/AKT2/AKT1 activates NOS3.

[Genes]
* ESR1 (107513028): estrogen receptor isoform X1 [K08550]
* ESR2 (107509325): estrogen receptor beta isoform X1 [K08551]
* HSP90AB1 (107501998): heat shock protein HSP 90-beta [K04079]
* HSP90AA1 (107521381): heat shock protein HSP 90-alpha [K04079]
* HSP90B1 (107501143): endoplasmin [K09487]
* FKBP4 (107502693): peptidyl-prolyl cis-trans isomerase FKBP4 isoform X1 [K09571; EC 5.2.1.8]
* FKBP5 (107497879): peptidyl-prolyl cis-trans isomerase FKBP5 isoform X1 [K09571; EC 5.2.1.8]
* HSPA8 (107503644): heat shock cognate 71 kDa protein [K03283]
* 107498470: LOW QUALITY PROTEIN: heat shock 70 kDa protein 1-like [K03283]
* 107498471: heat shock 70 kDa protein 1-like isoform X1 [K03283]
* HSPA2 (107509320): heat shock-related 70 kDa protein 2 [K03283]
* HSPA1A (107498469): heat shock 70 kDa protein 1A [K03283]
* NCOA1 (107498504): nuclear receptor coactivator 1 isoform X1 [K09101; EC 2.3.1.48]
* NCOA2 (107514828): nuclear receptor coactivator 2 isoform X1 [K11255]
* NCOA3 (107498277): nuclear receptor coactivator 3 isoform X1 [K11256; EC 2.3.1.48]
* BCL2 (107503915): apoptosis regulator Bcl-2 isoform X1 [K02161]
* EBAG9 (107517839): receptor-binding cancer antigen expressed on SiSo cells [K22455]
* 107513759: keratin, type I cuticular Ha7-like [K07604]
* 107513760: keratin, type I cytoskeletal 42 [K07604]
* KRT23 (107513768): keratin, type I cytoskeletal 23 [K07604]
* KRT28 (107513769): keratin, type I cytoskeletal 28 [K07604]
* KRT10 (107513770): LOW QUALITY PROTEIN: keratin, type I cytoskeletal 10 [K07604]
* KRT12 (107513771): keratin, type I cytoskeletal 12 [K07604]
* KRT40 (107513772): keratin, type I cytoskeletal 40-like [K07604]
* KRT20 (107513774): keratin, type I cytoskeletal 20 [K07604]
* 107513792: keratin, type I cuticular Ha7-like [K07604]
* KRT38 (107513793): keratin, type I cuticular Ha8 [K07604]
* 107513794: keratin, type I cytoskeletal 15 [K07604]
* 107513795: keratin, type I cytoskeletal 13-like [K07604]
* KRT19 (107513796): keratin, type I cytoskeletal 19 [K07604]
* KRT18 (107509837): keratin, type I cytoskeletal 18 [K07604]
* KRT24 (107513868): keratin, type I cytoskeletal 24 isoform X1 [K07604]
* KRT25 (107513869): keratin, type I cytoskeletal 25 [K07604]
* KRT26 (107513870): keratin, type I cytoskeletal 26 [K07604]
* 107513871: keratin, type I cytoskeletal 27 isoform X1 [K07604]
* KRT33A (107513872): keratin, type I cuticular Ha3-I [K07604]
* 107513873: keratin, type I cuticular Ha3-I-like [K07604]
* 107513874: keratin, type I cuticular Ha4 [K07604]
* 107513875: keratin, type I cuticular Ha1 [K07604]
* KRT32 (107513876): keratin, type I cuticular Ha2 [K07604]
* KRT36 (107513877): keratin, type I cuticular Ha6 [K07604]
* KRT35 (107513878): keratin, type I cuticular Ha5 [K07604]
* 107513879: keratin, type I cytoskeletal 14 [K07604]
* KRT16 (107513880): keratin, type I cytoskeletal 16 [K07604]
* KRT17 (107513882): keratin, type I cytoskeletal 17 [K07604]
* CTSD (107513216): cathepsin D [K01379; EC 3.4.23.5]
* PGR (107504647): progesterone receptor isoform X1 [K08556]
* TGFA (107519111): protransforming growth factor alpha [K08774]
* RARA (107520689): retinoic acid receptor alpha isoform X1 [K08527]
* FOS (107498912): proto-oncogene c-Fos [K04379]
* JUN (107518352): transcription factor AP-1 [K04448]
* SP1 (107509855): transcription factor Sp1 [K04684]
* GPER1 (107497376): G-protein coupled estrogen receptor 1 [K04246]
* 107500068: neuroendocrine secretory protein 55-like [K04632]
* GNAS (107500067): guanine nucleotide-binding protein G(s) subunit alpha isoform X1 [K04632]
* SRC (107512598): proto-oncogene tyrosine-protein kinase Src isoform X1 [K05704; EC 2.7.10.2]
* MMP2 (107499669): 72 kDa type IV collagenase [K01398; EC 3.4.24.24]
* MMP9 (107514536): matrix metalloproteinase-9 [K01403; EC 3.4.24.35]
* HBEGF (107521572): proheparin-binding EGF-like growth factor isoform X1 [K08523]
* ADCY1 (107512406): adenylate cyclase type 1 isoform X1 [K08041; EC 4.6.1.1]
* ADCY2 (107502700): adenylate cyclase type 2 [K08042; EC 4.6.1.1]
* ADCY3 (107498506): adenylate cyclase type 3 isoform X2 [K08043; EC 4.6.1.1]
* ADCY4 (107498014): adenylate cyclase type 4 isoform X7 [K08044; EC 4.6.1.1]
* ADCY5 (107518038): adenylate cyclase type 5 isoform X1 [K08045; EC 4.6.1.1]
* ADCY6 (107514224): adenylate cyclase type 6 isoform X1 [K08046; EC 4.6.1.1]
* ADCY7 (107512248): adenylate cyclase type 7 isoform X1 [K08047; EC 4.6.1.1]
* ADCY8 (107497689): adenylate cyclase type 8 isoform X1 [K08048; EC 4.6.1.1]
* ADCY9 (107521680): adenylate cyclase type 9 [K08049; EC 4.6.1.1]
* PRKACA (107519437): cAMP-dependent protein kinase catalytic subunit alpha [K04345; EC 2.7.11.11]
* PRKACB (107511590): cAMP-dependent protein kinase catalytic subunit beta isoform X1 [K04345; EC 2.7.11.11]
* CREB1 (107505169): cyclic AMP-responsive element-binding protein 1 isoform X1 [K05870]
* ATF2 (107504977): cyclic AMP-dependent transcription factor ATF-2 isoform X1 [K04450]
* ATF4 (107500816): cyclic AMP-dependent transcription factor ATF-4 [K04374]
* CREB3L4 (107509179): cyclic AMP-responsive element-binding protein 3-like protein 4 [K09048]
* CREB3 (107502779): cyclic AMP-responsive element-binding protein 3 [K09048]
* CREB3L1 (107511864): cyclic AMP-responsive element-binding protein 3-like protein 1 isoform X1 [K09048]
* CREB3L3 (107510647): cyclic AMP-responsive element-binding protein 3-like protein 3 [K09048]
* CREB3L2 (107499057): cyclic AMP-responsive element-binding protein 3-like protein 2 isoform X2 [K09048]
* CREB5 (107505683): cyclic AMP-responsive element-binding protein 5 isoform X1 [K09047]
* ATF6B (107498439): cyclic AMP-dependent transcription factor ATF-6 beta isoform X1 [K09049]
* EGFR (107498193): epidermal growth factor receptor isoform X1 [K04361; EC 2.7.10.1]
* SHC1 (107505474): LOW QUALITY PROTEIN: SHC-transforming protein 1 [K06279]
* SHC1 (107512423): SHC-transforming protein 1 isoform X1 [K06279]
* SHC2 (107500961): SHC-transforming protein 2 isoform X1 [K17447]
* SHC3 (107504308): SHC-transforming protein 3 isoform X5 [K17448]
* SHC4 (107519965): SHC-transforming protein 4 [K17449]
* GRB2 (107503781): growth factor receptor-bound protein 2 [K04364]
* SOS1 (107519446): son of sevenless homolog 1 isoform X1 [K03099]
* SOS2 (107511436): son of sevenless homolog 2 [K03099]
* HRAS (107507127): GTPase HRas isoform X1 [K02833]
* KRAS (107497434): GTPase KRas isoform X1 [K07827]
* NRAS (107499847): LOW QUALITY PROTEIN: GTPase NRas [K07828]
* RAF1 (107519729): RAF proto-oncogene serine/threonine-protein kinase isoform X1 [K04366; EC 2.7.11.1]
* MAP2K1 (107508942): dual specificity mitogen-activated protein kinase kinase 1 isoform X1 [K04368; EC 2.7.12.2]
* MAP2K2 (107510634): dual specificity mitogen-activated protein kinase kinase 2 isoform X1 [K04369; EC 2.7.12.2]
* MAPK3 (107515836): mitogen-activated protein kinase 3 isoform X1 [K04371; EC 2.7.11.24]
* MAPK1 (107497830): mitogen-activated protein kinase 1 [K04371; EC 2.7.11.24]
* PIK3CD (107520152): phosphatidylinositol 4,5-bisphosphate 3-kinase catalytic subunit delta isoform isoform X1 [K00922; EC 2.7.1.153]
* PIK3CA (107517828): phosphatidylinositol 4,5-bisphosphate 3-kinase catalytic subunit alpha isoform [K00922; EC 2.7.1.153]
* PIK3CB (107513958): phosphatidylinositol 4,5-bisphosphate 3-kinase catalytic subunit beta isoform isoform X1 [K00922; EC 2.7.1.153]
* PIK3R2 (107521668): phosphatidylinositol 3-kinase regulatory subunit beta isoform X1 [K02649]
* 107517899: phosphoinositide-3-kinase regulatory subunit alpha/beta/delta [K02649]
* PIK3R1 (107498704): phosphatidylinositol 3-kinase regulatory subunit alpha isoform X1 [K02649]
* AKT3 (107513978): RAC-gamma serine/threonine-protein kinase isoform X1 [K04456; EC 2.7.11.1]
* AKT2 (107521783): RAC-beta serine/threonine-protein kinase isoform X1 [K04456; EC 2.7.11.1]
* AKT1 (107498395): RAC-alpha serine/threonine-protein kinase [K04456; EC 2.7.11.1]
* GABBR2 (107511694): LOW QUALITY PROTEIN: gamma-aminobutyric acid type B receptor subunit 2 [K04615]
* GABBR1 (107498080): gamma-aminobutyric acid type B receptor subunit 1 isoform X1 [K04615]
* GNAI3 (107516134): guanine nucleotide-binding protein G(i) subunit alpha [K04630]
* GNAI1 (107518173): guanine nucleotide-binding protein G(i) subunit alpha-1 [K04630]
* GNAI2 (107513376): guanine nucleotide-binding protein G(i) subunit alpha-2 [K04630]
* GNAO1 (107499654): guanine nucleotide-binding protein G(o) subunit alpha isoform X2 [K04534]
* KCNJ3 (107521176): G protein-activated inward rectifier potassium channel 1 isoform X1 [K04997]
* KCNJ6 (107499288): G protein-activated inward rectifier potassium channel 2 isoform X1 [K05000]
* KCNJ9 (107507932): G protein-activated inward rectifier potassium channel 3 [K05002]
* KCNJ5 (107507814): G protein-activated inward rectifier potassium channel 4 isoform X1 [K04999]
* POMC (107498502): pro-opiomelanocortin [K05228]
* OPRM1 (107516517): mu-type opioid receptor isoform X1 [K04215]
* PRKCD (107516555): protein kinase C delta type isoform X1 [K06068; EC 2.7.11.13]
* GNAQ (107517194): guanine nucleotide-binding protein G(q) subunit alpha [K04634]
* PLCB1 (107506114): 1-phosphatidylinositol 4,5-bisphosphate phosphodiesterase beta-1 isoform X1 [K05858; EC 3.1.4.11]
* PLCB4 (107519930): 1-phosphatidylinositol 4,5-bisphosphate phosphodiesterase beta-4 isoform X1 [K05858; EC 3.1.4.11]
* PLCB3 (107497081): 1-phosphatidylinositol 4,5-bisphosphate phosphodiesterase beta-3 [K05858; EC 3.1.4.11]
* PLCB2 (107514464): 1-phosphatidylinositol 4,5-bisphosphate phosphodiesterase beta-2 isoform X1 [K05858; EC 3.1.4.11]
* ITPR1 (107504134): inositol 1,4,5-trisphosphate receptor type 1 isoform X1 [K04958]
* ITPR2 (107497427): inositol 1,4,5-trisphosphate receptor type 2 isoform X1 [K04959]
* ITPR3 (107511965): inositol 1,4,5-trisphosphate receptor type 3 isoform X1 [K04960]
* CALM2 (107509556): calmodulin-2 [K02183]
* CALML4 (107508927): calmodulin-like protein 4 isoform X2 [K02183]
* CALM1 (107515457): calmodulin-1 [K02183]
* CALM3 (107516034): calmodulin-3 [K02183]
* 107501627: calmodulin-like protein 5 [K02183]
* NOS3 (107520319): nitric oxide synthase, endothelial isoform X1 [K13242; EC 1.14.13.39]
* GRM1 (107518526): metabotropic glutamate receptor 1 isoform X1 [K04603]

[Compounds on the reference map, across all species]
Calcium cation; Diacylglycerol; Potassium cation; 4-Aminobutanoate; Nitric oxide; 3',5'-Cyclic AMP; Estradiol-17beta; D-myo-Inositol 1,4,5-trisphosphate

The pathway described above: Estrogen signaling pathway - Rousettus aegyptiacus (Egyptian rousette)
KEGG pathway ray04915
Class: Organismal Systems > Endocrine system

Estrogens are steroid hormones that regulate a plethora of physiological processes in mammals, including reproduction, cardiovascular protection, bone integrity, cellular homeostasis, and behavior. Estrogen mediates its cellular actions through two signaling pathways classified as "nuclear-initiated steroid signaling" and "membrane-initiated steroid signaling". In the "nuclear" pathway, estrogen binds either ERalpha or ERbeta, which in turn translocates to the nucleus, binds DNA at ERE elements and activates the expression of ERE-dependent genes. In "membrane" pathway, Estrogen can exert its actions through a subpopulation of ER at the plasma membrane (mER) or novel G-protein coupled E2 receptors (GPER). Upon activation of these receptors various signaling pathways (i.e. Ca2+, cAMP, protein kinase cascades) are rapidly activated and ultimately influence downstream transcription factors.

[Related pathways]
* MAPK signaling pathway; Calcium signaling pathway; PI3K-Akt signaling pathway; Vascular smooth muscle contraction; GABAergic synapse; Ovarian steroidogenesis
